A KEGG organism pathway
Organism: Kutzneria sp. CA-103260 (Prokaryotes > Bacteria > Actinomycetota > Kutzneria)
Genes are placed on KEGG's reference pathway by orthology. The organism may not use every step.

Reaction sequence 1:
1. Pimeloyl-[acyl-carrier protein] => 8-Amino-7-oxononanoate. Pimeloyl-[acyl-carrier protein] + L-Alanine <=> 8-Amino-7-oxononanoate + Acyl-carrier protein + CO2 (R10124, EC 2.3.1.47). Catalysed by 8-amino-7-oxononanoate synthase: bioF_2 (JJ691_93550).
2. New starting compound: Pimeloyl-CoA => 8-Amino-7-oxononanoate. Pimeloyl-CoA + L-Alanine <=> 8-Amino-7-oxononanoate + CoA + CO2 (R03210, EC 2.3.1.47). Catalysed by 8-amino-7-oxononanoate synthase: bioF_2.
3. 8-Amino-7-oxononanoate => 7,8-Diaminononanoate. S-Adenosyl-L-methionine + 8-Amino-7-oxononanoate <=> S-Adenosyl-4-methylthio-2-oxobutanoate + 7,8-Diaminononanoate (R03231, EC 2.6.1.62). Catalysed by adenosylmethionine---8-amino-7-oxononanoate aminotransferase: JJ691_95160.
4. 7,8-Diaminononanoate => Dethiobiotin. ATP + 7,8-Diaminononanoate + CO2 <=> ADP + Orthophosphate + Dethiobiotin (R03182, EC 6.3.3.3). Catalysed by dethiobiotin synthetase: bioD_2 (JJ691_95170).
5. Dethiobiotin => Biotin. Dethiobiotin + Sulfur donor + 2 S-Adenosyl-L-methionine + 2 e- + 2 H+ <=> Biotin + 2 L-Methionine + 2 5'-Deoxyadenosine (R01078, EC 2.8.1.6). Catalysed by biotin synthase: bioB (JJ691_95180).

Reaction sequence 2 (genes listed for only part of it):
1. Malonyl-[acyl-carrier protein] => Malonyl-[acp] methyl ester. Reaction R09543. No gene is listed for this step.
2. Malonyl-[acp] methyl ester => 3-Ketoglutaryl-[acp] methyl ester. Malonyl-[acp] methyl ester + Malonyl-[acyl-carrier protein] <=> 3-Ketoglutaryl-[acp] methyl ester + CO2 + Acyl-carrier protein (R10115, EC 2.3.1.179). Catalysed by 3-oxoacyl-[acyl-carrier-protein] synthase II: JJ691_02010, JJ691_08010, JJ691_34910, fabF_2 (JJ691_50960), fabF_3 (JJ691_52540), fabF_4 (JJ691_56120).
3. 3-Ketoglutaryl-[acp] methyl ester => 3-Hydroxyglutaryl-[acp] methyl ester. 3-Ketoglutaryl-[acp] methyl ester + NADPH + H+ <=> 3-Hydroxyglutaryl-[acp] methyl ester + NADP+ (R10116, EC 1.1.1.100). Catalysed by 3-oxoacyl-[acyl-carrier protein] reductase: JJ691_01970, JJ691_04390, JJ691_08050, JJ691_13320, fabG_3 (JJ691_15630), fabG_4 (JJ691_20660), fabG_5 (JJ691_22070), fabG_7 (JJ691_23780), JJ691_23800, JJ691_26040, JJ691_28660, fabG_10 (JJ691_29370), JJ691_34870, fabG_14 (JJ691_41820), fabG_15 (JJ691_43510), JJ691_51190, JJ691_51790, fabG_17 (JJ691_79150), JJ691_96640, JJ691_98470.
4. 3-Hydroxyglutaryl-[acp] methyl ester => Enoylglutaryl-[acp] methyl ester. 3-Hydroxyglutaryl-[acp] methyl ester <=> Enoylglutaryl-[acp] methyl ester + H2O (R10117, EC 4.2.1.59). Catalysed by 3-hydroxyacyl-[acyl-carrier-protein] dehydratase: JJ691_01980, JJ691_01990, JJ691_34880, JJ691_34890.
5. Enoylglutaryl-[acp] methyl ester => Glutaryl-[acp] methyl ester. Reaction R10118. No gene is listed for this step.
6. Glutaryl-[acp] methyl ester => 3-Ketopimeloyl-[acp] methyl ester. Glutaryl-[acp] methyl ester + Malonyl-[acyl-carrier protein] <=> 3-Ketopimeloyl-[acp] methyl ester + CO2 + Acyl-carrier protein (R10119, EC 2.3.1.179). Catalysed by 3-oxoacyl-[acyl-carrier-protein] synthase II: JJ691_02010, JJ691_08010, JJ691_34910, fabF_2, fabF_3, fabF_4.
7. 3-Ketopimeloyl-[acp] methyl ester => 3-Hydroxypimeloyl-[acp] methyl ester. 3-Ketopimeloyl-[acp] methyl ester + NADPH + H+ <=> 3-Hydroxypimeloyl-[acp] methyl ester + NADP+ (R10120, EC 1.1.1.100). Catalysed by 3-oxoacyl-[acyl-carrier protein] reductase: JJ691_01970, JJ691_04390, JJ691_08050, JJ691_13320, fabG_3, fabG_4, fabG_5, fabG_7, JJ691_23800, JJ691_26040, JJ691_28660, fabG_10, JJ691_34870, fabG_14, fabG_15, JJ691_51190, JJ691_51790, fabG_17, JJ691_96640, JJ691_98470.
8. 3-Hydroxypimeloyl-[acp] methyl ester => Enoylpimeloyl-[acp] methyl ester. 3-Hydroxypimeloyl-[acp] methyl ester <=> Enoylpimeloyl-[acp] methyl ester + H2O (R10121, EC 4.2.1.59). Catalysed by 3-hydroxyacyl-[acyl-carrier-protein] dehydratase: JJ691_01980, JJ691_01990, JJ691_34880, JJ691_34890.
9. Enoylpimeloyl-[acp] methyl ester => Pimeloyl-[acyl-carrier protein] methyl ester. Reaction R10122. No gene is listed for this step.
10. Pimeloyl-[acyl-carrier protein] methyl ester => Pimeloyl-[acyl-carrier protein]. Reaction R09725. No gene is listed for this step.

Further reactions:
* 8-Amino-7-(carboxyamino)nonanoate => Dethiobiotin. 8-Amino-7-(carboxyamino)nonanoate + ATP <=> Dethiobiotin + ADP + Orthophosphate (R12934, EC 6.3.3.3). Catalysed by dethiobiotin synthetase: bioD_2.
* Biotin => Biotinyl-5'-AMP. ATP + Biotin <=> Diphosphate + Biotinyl-5'-AMP (R01074, EC 6.3.4.15). Catalysed by BirA family transcriptional regulator, biotin operon repressor / biotin---[acetyl-CoA-carboxylase] ligase: birA (JJ691_86730).
* Biotinyl-5'-AMP => Holo-[carboxylase]. Biotinyl-5'-AMP + Apo-[carboxylase] <=> AMP + Holo-[carboxylase] (R05145, EC 6.3.4.15). Catalysed by BirA family transcriptional regulator, biotin operon repressor / biotin---[acetyl-CoA-carboxylase] ligase: birA.

The pathway described above: Biotin metabolism - Kutzneria sp. CA-103260
KEGG pathway kut00780
Class: Metabolism > Metabolism of cofactors and vitamins

Modules complete in this genome:
* Biotin biosynthesis, pimeloyl-ACP/CoA => biotin (M00123)
